Purine nucleoside salvage in Clostridium perfringens ATCC 13124

Class: Purine metabolism. Proteins placed by automatic annotation (unreviewed entries).

Member: purine-nucleoside phosphorylase (EC 2.4.2.1). Genes: CPF_0386 (A0A0H2YQT8), punA (CPF_2818, A0A0H2YR30)
  a purine 2'-deoxy-D-ribonucleoside + phosphate = a purine nucleobase + 2-deoxy-alpha-D-ribose 1-phosphate [RHEA:36431]
